# Sulfur metabolism - Corynebacterium coyleae
KEGG pathway ccoy00920
Organism: Corynebacterium coyleae (Prokaryotes > Bacteria > Actinomycetota > Corynebacterium)
The steps and any description are KEGG's general ones. This genome's genes are matched to them by orthology.
Class: Metabolism > Energy metabolism

Cysteine biosynthesis, serine => cysteine (module M00021, complete in this genome)
1. L-Serine => O-Acetyl-L-serine. L-Serine + Acetyl-CoA <=> O-Acetyl-L-serine + CoA (R00586, EC 2.3.1.30). Catalysed by serine O-acetyltransferase: cysE (CCOY_09905).
2. O-Acetyl-L-serine + Hydrogen sulfide => L-Cysteine. O-Acetyl-L-serine + Hydrogen sulfide <=> L-Cysteine + Acetate (R00897, EC 2.5.1.47). Catalysed by cysteine synthase: cysK1 (CCOY_09900).

Assimilatory sulfate reduction, sulfate => H2S (module M00176, partly present)
1. Sulfate <=> Adenylyl sulfate. ATP + Sulfate <=> Diphosphate + Adenylyl sulfate (R00529, EC 2.7.7.4). Catalysed by sulfate adenylyltransferase subunit 1: cysNC (CCOY_10865); sulfate adenylyltransferase subunit 2: cysD (CCOY_10870).
2. Adenylyl sulfate => 3'-Phosphoadenylyl sulfate. Reaction R00509. No gene is listed for this step.
3. 3'-Phosphoadenylyl sulfate => Sulfite. Thioredoxin + 3'-Phosphoadenylyl sulfate <=> Thioredoxin disulfide + Sulfite + Adenosine 3',5'-bisphosphate (R02021, EC 1.8.4.8). Catalysed by phosphoadenosine phosphosulfate reductase: cysH (CCOY_10875).
4. Sulfite <=> Hydrogen sulfide. Hydrogen sulfide + 6 Oxidized ferredoxin + 3 H2O <=> Sulfite + 6 Reduced ferredoxin + 6 H+ (R00859, EC 1.8.7.1). Catalysed by sulfite reductase (ferredoxin): sir (CCOY_10885).

Further reactions
* 3'-Phosphoadenylyl sulfate => Adenylyl sulfate. 3'-Phosphoadenylyl sulfate + H2O <=> Adenylyl sulfate + Orthophosphate (R00508, EC 3.1.3.7). Catalysed by 3'(2'), 5'-bisphosphate nucleotidase: cysQ (CCOY_03910); bifunctional oligoribonuclease and PAP phosphatase NrnA: nrnA (CCOY_07620).
* O-Succinyl-L-homoserine + Hydrogen sulfide => Succinate + L-Homocysteine. O-Succinyl-L-homoserine + Hydrogen sulfide <=> L-Homocysteine + Succinate (R01288, EC 2.5.1.48). Catalysed by cystathionine gamma-synthase: metB (CCOY_09470).
* Thiosulfate => Sulfite. Thiosulfate + Cyanide ion <=> Sulfite + Thiocyanate (R01931, EC 2.8.1.1). Catalysed by thiosulfate/3-mercaptopyruvate sulfurtransferase: sseA1 (CCOY_02730), sseA2 (CCOY_10715).
* L-Homoserine => O-Succinyl-L-homoserine. Succinyl-CoA + L-Homoserine <=> CoA + O-Succinyl-L-homoserine (R01777, EC 2.3.1.46). Catalysed by homoserine O-acetyltransferase/O-succinyltransferase: metX (CCOY_02490).

Modules complete in this genome
* Cysteine biosynthesis, serine => cysteine (M00021)
